Cell cycle organisation > DNA replication > maturation > ribonuclease H2 complex > subunit A
Chenopodium quinoa, MapMan bin assignment (PLAZA 5.0)

Identifier: 13.2.4.1.1
Parent bin: Cell cycle organisation > DNA replication > maturation > ribonuclease H2 complex

Genes assigned to this bin (2):
- AUR62041514
- LOC110697482 (ribonuclease H2 subunit A-like)
